MapMan bin: RNA processing > organelle machinery > post-transcriptional gene expression regulation > plastidial mRNA chaperone (RLSB/BSF)
Species: Marchantia polymorpha
Database: MapMan bin assignment (PLAZA 5.0)
Identifier: 16.11.5.1
Parent bin: RNA processing > organelle machinery > post-transcriptional gene expression regulation

Genes assigned to this bin (1):
- Mapoly0036s0031
